L-threonine degradation via propanoate pathway in Comamonas antarctica

Class: Amino-acid degradation. Proteins placed by automatic annotation (unreviewed entries).

Sub-pathway: propanoate from L-threonine
Step 1 of 4: threonine ammonia-lyase (EC 4.3.1.19); L-serine ammonia-lyase (EC 4.3.1.17). Genes: HUK68_18770 (A0A6N1X9U4)
  L-threonine = 2-oxobutanoate + NH4(+) [RHEA:22108]
  L-serine = pyruvate + NH4(+) [RHEA:19169]
